Threonine and Lysine Metabolism in Sporosarcina psychrophila DSM 6497
Subsystem of EMBL GEMs Sporosarcina psychrophila DSM 6497, a genome-scale metabolic model of Sporosarcina psychrophila DSM 6497. It holds 14 reactions and 23 genes.
The model file names no subsystems; reactions are grouped by the subsystem or pathway that their identifiers have in BiGG, VMH, KEGG or MetaCyc, so a group may be only a fragment of its pathway.

reaction | equation | compartment | EC | gene rule | PMID
ASPK: Aspartate kinase | L-Aspartate + ATP ⇌ 4-Phospho-L-aspartate + ADP | cytosol | 2.7.2.4 | WP_067207851.1 or WP_067214025.1 or WP_067214114.1 | -
ASAD: Aspartate-semialdehyde dehydrogenase | L-Aspartate 4-semialdehyde + NADP+ + Phosphate ⇌ 4-Phospho-L-aspartate + H+ + NADPH | cytosol | 1.2.1.11 | WP_067211122.1 | -
ATHRDHr: L-allo-threonine dehydrogenase | L-Allo-threonine + NADP+ ⇌ L-2-Amino-3-oxobutanoate + H+ + NADPH | cytosol | 1.1.1.381 | WP_067213943.1 | -
HSDy: Homoserine dehydrogenase (NADPH) | L-Homoserine + NADP+ ⇌ L-Aspartate 4-semialdehyde + H+ + NADPH | cytosol | 1.1.1.3 | WP_067213573.1 or WP_067213774.1 | -
DHDPS: Dihydrodipicolinate synthase | L-Aspartate 4-semialdehyde + Pyruvate → 2,3-Dihydrodipicolinate + H+ + 2 H2O | cytosol | - | WP_067205656.1 or WP_067210568.1 | -
DHDPRy: Dihydrodipicolinate reductase (NADPH) | 2,3-Dihydrodipicolinate + H+ + NADPH → NADP+ + 2,3,4,5-Tetrahydrodipicolinate | cytosol | 1.3.1.26 | WP_067210334.1 | -
THDPS: Tetrahydrodipicolinate succinylase | H2O + Succinyl-CoA + 2,3,4,5-Tetrahydrodipicolinate → CoA + N-Succinyl-2-L-amino-6-oxoheptanedioate | cytosol | 2.3.1.117 | WP_067205970.1 | -
SDPTA: Succinyldiaminopimelate transaminase | 2-Oxoglutarate + N-Succinyl-LL-2,6-diaminoheptanedioate ⇌ L-Glutamate + N-Succinyl-2-L-amino-6-oxoheptanedioate | cytosol | 2.6.1.17 | WP_067213378.1 | -
HSK: Homoserine kinase | ATP + L-Homoserine → ADP + H+ + O-Phospho-L-homoserine | cytosol | 2.7.1.39 | WP_067213772.1 | -
THRS: Threonine synthase | H2O + O-Phospho-L-homoserine → Phosphate + L-Threonine | cytosol | 4.2.3.1 | WP_067212464.1 or WP_067213773.1 | -
SDPDS: Succinyl-diaminopimelate desuccinylase | H2O + N-Succinyl-LL-2,6-diaminoheptanedioate → LL-2,6-Diaminoheptanedioate + Succinate | cytosol | 3.5.1.18 | WP_067207483.1 or WP_067209137.1 or WP_067212462.1 or WP_067214007.1 | -
DAPE: Diaminopimelate epimerase | LL-2,6-Diaminoheptanedioate ⇌ Meso-2,6-Diaminoheptanedioate | cytosol | 5.1.1.7 | WP_067209469.1 | -
DAPDC: Diaminopimelate decarboxylase | Meso-2,6-Diaminoheptanedioate + H+ → CO2 + L-Lysine | cytosol | 4.1.1.20 | WP_067210473.1 | -
LYSDC: Lysine decarboxylase | H+ + L-Lysine → 1,5-Diaminopentane + CO2 | cytosol | 4.1.1.18 | WP_067208858.1 or WP_067213766.1 | -

Genes: WP_067211122.1, WP_067207851.1, WP_067214025.1, WP_067214114.1, WP_067213943.1, WP_067210473.1, WP_067209469.1, WP_067210334.1, WP_067205656.1, WP_067210568.1, WP_067213573.1, WP_067213774.1, WP_067213772.1, WP_067208858.1, WP_067213766.1, WP_067207483.1, WP_067209137.1, WP_067212462.1, WP_067214007.1, WP_067213378.1, WP_067205970.1, WP_067212464.1, WP_067213773.1